beta-Alanine metabolism - Syntrophobacter fumaroxidans
KEGG pathway sfu00410
Organism: Syntrophobacter fumaroxidans (Prokaryotes > Bacteria > Thermodesulfobacteriota > Syntrophobacter)
Genes are placed on KEGG's reference pathway by orthology. The organism may not use every step.
Class: Metabolism > Metabolism of other amino acids

Reactions:
beta-Alanine <=> 3-Oxopropanoate. beta-Alanine + 2-Oxoglutarate <=> 3-Oxopropanoate + L-Glutamate (R00908, EC 2.6.1.19). Catalysed by 4-aminobutyrate aminotransferase: Sfum_2649; 4-aminobutyrate aminotransferase / (S)-3-amino-2-methylpropionate transaminase / 5-aminovalerate transaminase: Sfum_2925.
beta-Alanine => Pantothenate. ATP + (R)-Pantoate + beta-Alanine <=> AMP + Diphosphate + Pantothenate (R02473, EC 6.3.2.1). Catalysed by pantoate--beta-alanine ligase: Sfum_0369.
L-Aspartate => beta-Alanine. L-Aspartate <=> beta-Alanine + CO2 (R00489, EC 4.1.1.11). Catalysed by aspartate 1-decarboxylase: Sfum_0368.
